# Francisella tularensis Schu S4_249

Carbohydrate-active enzymes of this genome, by CAZy family (locus or protein name [GenBank protein]).
Taxonomy ID: 263
Lineage: cellular organisms; Bacteria; Pseudomonadati; Pseudomonadota; Gammaproteobacteria; Thiotrichales; Francisellaceae; Francisella
Glycoside Hydrolases (GH) in 17 proteins; GlycosylTransferases (GT) in 20 proteins; Carbohydrate Esterases (CE) in 2 proteins; Carbohydrate-Binding Modules (CBM) in 5 proteins

GH3
  KCX63_04790 [QXH32764.1]
  KCX63_08215 [QXH31734.1]
GH18
  KCX63_00340 [QXH32005.1]
  KCX63_09315 [QXH31916.1]
GH18+CBM5+CBM5
  KCX63_03690 [QXH32578.1]
GH20
  KCX63_03115 (fragment) [QXH32476.1]
GH23
  KCX63_02060 [QXH32306.1]
GH32
  KCX63_08635 [QXH31807.1]
GH33
  KCX63_02055 [QXH32305.1]
GH73
  KCX63_05215 [QXH31234.1]
  KCX63_06460 [QXH31448.1]
GH77
  KCX63_02155 (MalQ) [QXH32322.1]
GH102
  KCX63_06595 [QXH31473.1]
GHnc
  KCX63_02765 [QXH32420.1]
  KCX63_05355 [QXH31260.1]
GT2
  KCX63_04125 [QXH32652.1]
  KCX63_08555 [QXH31794.1]
  KCX63_02330 [QXH32347.1]
  KCX63_07515 [QXH31623.1]
  KCX63_07620 [QXH31636.1]
  KCX63_04120 [QXH32651.1]
GT4
  KCX63_04130 [QXH32653.1]
  KCX63_04095 [QXH32646.1]
  KCX63_07665 [QXH31645.1]
  KCX63_06405 [QXH31437.1]
  KCX63_00040 (fragment) [QXH31951.1]
  KCX63_07645 [QXH31641.1]
GT5
  KCX63_02145 (GlgA) [QXH32320.1]
GT8
  KCX63_06415 (fragment) [QXH31439.1]
GT19
  KCX63_08230 (LpxB) [QXH31737.1]
GT28
  KCX63_04215 (MurG) [QXH32664.1]
GT30
  KCX63_08190 (WaaA) [QXH31730.1]
GT35
  KCX63_02150 [QXH32321.1]
GT119
  KCX63_02320 (FtsW) [QXH32345.1]
GT121
  KCX63_06420 [QXH31440.1]
CE9
  KCX63_06055 (NagA) [QXH31380.1]
CE11
  KCX63_00985 [QXH32117.1]
CBM48+GH13
  KCX63_02130 (GlgB) [QXH32318.1]
  KCX63_02125 (PulA) [QXH32317.1]
CBM73+CBM5
  KCX63_08275 (fragment) [QXH32813.1]